Wnt signaling pathway - Pygoscelis adeliae (Adelie penguin)
KEGG pathway padl04310
Organism: Pygoscelis adeliae (Adelie penguin) (Eukaryotes > Animals > Birds > other Neoaves)
Derived from the reference map by orthology, which does not show that the pathway is active here.
Only part of this genome's gene assignments is listed here.
Class: Environmental Information Processing > Signal transduction

Wnt proteins are secreted morphogens that are required for basic developmental processes, such as cell-fate specification, progenitor-cell proliferation and the control of asymmetric cell division, in many different species and organs. There are at least three different Wnt pathways: the canonical pathway, the planar cell polarity (PCP) pathway and the Wnt/Ca2+ pathway. In the canonical Wnt pathway, the major effect of Wnt ligand binding to its receptor is the stabilization of cytoplasmic beta-catenin through inhibition of the bea-catenin degradation complex. Beta-catenin is then free to enter the nucleus and activate Wnt-regulated genes through its interaction with TCF (T-cell factor) family transcription factors and concomitant recruitment of coactivators. Planar cell polarity (PCP) signaling leads to the activation of the small GTPases RHOA (RAS homologue gene-family member A) and RAC1, which activate the stress kinase JNK (Jun N-terminal kinase) and ROCK (RHO-associated coiled-coil-containing protein kinase 1) and leads to remodelling of the cytoskeleton and changes in cell adhesion and motility. WNT-Ca2+ signalling is mediated through G proteins and phospholipases and leads to transient increases in cytoplasmic free calcium that subsequently activate the kinase PKC (protein kinase C) and CAMKII (calcium calmodulin mediated kinase II) and the phosphatase calcineurin.

## Interactions and regulation (reference wiring, genes placed by orthology)
Key: -> activation, -| inhibition, => induced expression, =| repressed expression, --- binding, -+- dissociation, ..> indirect effect, -/- lost interaction, ... state change.
RSPO1/RSPO2/RSPO3 is linked to LGR4/LGR5/LGR6 (relation type not given)
RSPO1/RSPO2/RSPO3 -| RNF43; ZNRF3
ZNRF3 -| FZD2 group (FZD2, FZD3, FZD4, FZD5, FZD6, FZD1, FZD7, FZD10, FZD9)
FZD2 group ..> DVL1/DVL3
DVL1/DVL3 -| GSK3B
DVL1/DVL3 --- CSNK2A2/103922230 [CSNK2A]
GSK3B -| CTNNB1 (phosphorylation)
CTNNB1 -> TCF7/TCF7L2/LEF1
TCF7/TCF7L2/LEF1 => JUN; CCND1/CCND2/CCND3; PPARD; MMP7
RNF43 -| FZD2 group
CER1 -| WNT2 group (WNT2, WNT2B, WNT3, WNT3A, WNT4, WNT5B, WNT5A, WNT6, WNT7B, WNT7A, WNT8B, WNT8A, WNT9B, WNT9A, WNT10A, WNT11, WNT16, 103921994 [WNT4], 103922005 [WNT4], 103919182 [WNT11])
WNT2 group -> FZD2 group; LRP6/LRP5
LRP6/LRP5 --- FZD2 group
NOTUM -| WNT2 group
SERPINF1 -| LRP6/LRP5
SFRP1 group (SFRP1, SFRP2, FRZB, SFRP4, SFRP5) -| WNT2 group; FZD2 group
PRKACB --- PSEN1
PRKACB -| GSK3B
PRKACB phosphorylates CTNNB1
PSEN1 -> CTNNB1
CSNK1A1 --- AXIN1/AXIN2; CTNNB1
AXIN1/AXIN2 --- CSNK1E; DVL1/DVL3; GSK3B; APC; CTNNB1
APC --- CTNNB1; DVL1/DVL3
MAP3K7 phosphorylates NLK
NLK -| TCF7/TCF7L2/LEF1 (phosphorylation)
SIRT1 -| CTNNB1
RUVBL1 --- TCF7/TCF7L2/LEF1; CTNNB1
SMAD4 -> TCF7/TCF7L2/LEF1
EP300/CREBBP --- TCF7/TCF7L2/LEF1
WIF1 -| WNT2 group
DKK2/DKK1 -| LRP6/LRP5
SOST -| LRP6/LRP5
BAMBI -> LRP6/LRP5; FZD2 group (binding/association)
BAMBI -> DVL1/DVL3
APCDD1/APCDD1L -| WNT2 group; LRP6/LRP5
NKD1 -> DVL1/DVL3
NKD1 -| DVL1/DVL3
DVL1/DVL3 ..> RAC1/RAC2/RAC3
DVL1/DVL3 --- VANGL1; PRICKLE1/PRICKLE2
PRICKLE1/PRICKLE2 --- VANGL1
RAC1/RAC2/RAC3 -> MAPK8/MAPK9/MAPK10
SENP2 -| DVL1/DVL3
APC --- SKP1
SKP1 --- TBL1XR1/TBL1X
TBL1XR1/TBL1X --- APC
TBL1XR1/TBL1X ubiquitinates CTNNB1
SIAH1 --- CACYBP; CTNNB1
CACYBP --- SKP1
BTRC/FBXW11 ubiquitinates CTNNB1
BTRC/FBXW11 --- SKP1
SKP1 --- CUL1
CUL1 --- RBX1
CTNNBIP1 -| CTNNB1
CTBP2/103920908 [CTBP]/103923119 [CTBP] -| TCF7/TCF7L2/LEF1
CTNND2 -| TCF7/TCF7L2/LEF1
RHOA ..> MAPK8/MAPK9/MAPK10
RHOA -+- DAAM2/DAAM1
RHOA -> ROCK2
DAAM2/DAAM1 --- DVL1/DVL3
WNT11/103919182 [WNT11] -> FZD2 group
FZD2 group --- GPC4; ROR1/ROR2; RYK
INVS --- DVL1/DVL3
WNT5B/WNT5A -> FZD2 group
FZD2 group ..> PLCB4/PLCB1/PLCB2
PLCB4/PLCB1/PLCB2 is linked to CAMK2G/CAMK2A/CAMK2D, PPP3CB group (PPP3CB, PPP3CA, PPP3CC, PPP3R1) and PRKCA/PRKCB via Calcium cation
PPP3CB group dephosphorylates NFATC1/NFATC2/NFATC3

## Genes
WNT2 (103917006): protein Wnt-2 [K00182]
WNT2B (103923556): protein Wnt-2b [K00182]
WNT3 (103920628): proto-oncogene Wnt-3 [K00312]
WNT3A (103924707): protein Wnt-3a [K00312]
103921994: wingless-type MMTV integration site family, member 4 [K00408]
103922005: wingless-type MMTV integration site family, member 4 [K00408]
WNT4 (103925406): protein Wnt-4 [K00408]
WNT5B (103924369): LOW QUALITY PROTEIN: protein Wnt-5b [K00444]
WNT5A (103925486): protein Wnt-5a [K00444]
WNT6 (103917663): protein Wnt-6 [K00445]
WNT7B (103916628): protein Wnt-7b isoform X1 [K00572]
WNT7A (103924109): protein Wnt-7a [K00572]
WNT8B (103915555): LOW QUALITY PROTEIN: protein Wnt-8b [K00714]
WNT8A (103915763): protein Wnt-8a [K00714]
WNT9B (103920640): protein Wnt-9b [K01064]
WNT9A (103924706): protein Wnt-9a [K01064]
WNT10A (103917681): protein Wnt-10a [K01357]
WNT11 (103915171): protein Wnt-11 [K01384]
103919182: wingless-type MMTV integration site family, member 11 [K01384]
MMP7 (103915461): matrilysin [K01397; EC 3.4.24.23]
WNT16 (103923858): protein Wnt-16 [K01558]
CER1 (103920353): cerberus 1 [K01645]
WIF1 (103919969): WNT inhibitory factor 1 [K01691]
APC (103914450): LOW QUALITY PROTEIN: adenomatous polyposis coli protein [K02085]
CTNNB1 (103914490): catenin beta-1 [K02105]
AXIN1 (103917539): axin-1 isoform X1 [K02157]
DKK2 (103919535): dickkopf 1/2/4 [K02165]
DKK1 (103924281): dickkopf 1/2/4 [K02165]
SFRP1 (103920559): secreted frizzled-related protein 1 [K02166]
SFRP2 (103921815): secreted frizzled-related protein 2 [K02176]
SFRP4 (103923991): secreted frizzled-related protein 4 [K02185]
SFRP5 (103916332): LOW QUALITY PROTEIN: secreted frizzled-related protein 5 [K02222]
FZD2 (103921923): frizzled-2 [K02235]
FZD3 (103913242): frizzled-3 [K02329]
DVL1 (103917945): segment polarity protein dishevelled homolog DVL-1 [K02353]
DVL3 (103922964): segment polarity protein dishevelled homolog DVL-3 [K02353]
FZD4 (103916462): frizzled-4 [K02354]
FZD5 (103924432): LOW QUALITY PROTEIN: frizzled-5 [K02375]
FZD6 (103916142): LOW QUALITY PROTEIN: frizzled-6 [K02376]
FZD1 (103922446): frizzled-1 [K02432]
FZD7 (103924411): frizzled-7 [K02432]
TCF7 (103915850): transcription factor 7 [K02620]
PRKCA (103916720): protein kinase C alpha type [K02677; EC 2.7.11.13]
FZD10 (103914342): frizzled-10 [K02842]
FZD9 (103916618): frizzled-9 [K02842]
LRP6 (103914384): low-density lipoprotein receptor-related protein 6 isoform X1 [K03068]
LRP5 (103919835): low-density lipoprotein receptor-related protein 5 [K03068]
GSK3B (103922243): glycogen synthase kinase-3 beta [K03083; EC 2.7.11.26]
SKP1 (103915789): S-phase kinase-associated protein 1 [K03094]
CSNK2A2 (103912576): casein kinase II subunit alpha' [K03097; EC 2.7.11.1]
103922230: casein kinase II subunit alpha [K03097; EC 2.7.11.1]
NKD1 (103913803): protein naked cuticle homolog 1 [K03213]
SENP2 (103915941): LOW QUALITY PROTEIN: sentrin-specific protease 2 [K03345; EC 3.4.22.68]
CUL1 (103916089): cullin 1 [K03347]
BTRC (103916272): F-box and WD-40 domain protein 1/11 [K03362]
FBXW11 (103921960): F-box and WD-40 domain protein 1/11 [K03362]
RBX1 (103915729): E3 ubiquitin-protein ligase RBX1 [K03868; EC 2.3.2.32]
LGR5 (103919946): leucine-rich repeat-containing G-protein coupled receptor 5 [K04308]
LGR4 (103925811): leucine-rich repeat-containing G-protein coupled receptor 4 [K04309]
PRKACB (103925217): cAMP-dependent protein kinase catalytic subunit beta [K04345; EC 2.7.11.11]
PPP3CB (103915573): serine/threonine-protein phosphatase 2B catalytic subunit beta isoform isoform X1 [K04348; EC 3.1.3.16]
PPP3CA (103919557): serine/threonine-protein phosphatase 2B catalytic subunit alpha isoform [K04348; EC 3.1.3.16]
PPP3CC (103921517): serine/threonine-protein phosphatase 2B catalytic subunit gamma isoform [K04348; EC 3.1.3.16]
AXIN2 (103916718): axin 2 [K04385]
RAC1 (103913498): ras-related C3 botulinum toxin substrate 1 [K04392]
MAP3K7 (103913621): mitogen-activated protein kinase kinase kinase 7 isoform X1 [K04427; EC 2.7.11.25]
MAPK8 (103913739): mitogen-activated protein kinase 8 isoform X1 [K04440; EC 2.7.11.24]
MAPK9 (103915758): mitogen-activated protein kinase 9 isoform X1 [K04440; EC 2.7.11.24]
MAPK10 (103918603): mitogen-activated protein kinase 10 isoform X1 [K04440; EC 2.7.11.24]
NFATC1 (103917349): nuclear factor of activated T-cells, cytoplasmic 1 isoform X1 [K04446]
JUN (103913320): transcription factor AP-1 [K04448]
NLK (103912520): serine/threonine-protein kinase NLK [K04468; EC 2.7.11.24]
TCF7L2 (103918670): transcription factor 7-like 2 [K04491]
LEF1 (103919538): LOW QUALITY PROTEIN: lymphoid enhancer-binding factor 1 [K04492]
CTNNBIP1 (103917970): beta-catenin-interacting protein 1 (inhibitor of beta-catenin and Tcf-4) [K04493]
CTBP2 (103918526): C-terminal-binding protein 2 isoform X1 [K04496; EC 1.1.1.428]
103920908: C-terminal-binding protein 1 isoform X1 [K04496; EC 1.1.1.428]
103923119: C-terminal-binding protein 2-like [K04496; EC 1.1.1.428]
EP300 (103915110): histone acetyltransferase p300 [K04498; EC 2.3.1.48]
CREBBP (103917529): CREB-binding protein [K04498; EC 2.3.1.48]
RUVBL1 (103914410): ruvB-like 1 [K04499; EC 5.6.2.4]
SMAD4 (103916117): mothers against decapentaplegic homolog 4 isoform X1 [K04501]
CCND1 (103925769): G1/S-specific cyclin-D1 [K04503]
PPARD (103919832): peroxisome proliferator-activated receptor delta isoform X1 [K04504]
PSEN1 (103912788): presenilin-1 [K04505; EC 3.4.23.-]
SIAH1 (103913755): E3 ubiquitin-protein ligase SIAH1 [K04506; EC 2.3.2.27]
CACYBP (103913372): calcyclin binding protein [K04507]
TBL1XR1 (103914963): transducin (beta)-like 1 [K04508]
TBL1X (103924796): transducin (beta)-like 1 [K04508]
VANGL1 (103921414): vang-like [K04510]
PRICKLE1 (103919993): prickle [K04511]
PRICKLE2 (103921509): prickle [K04511]
DAAM2 (103922870): dishevelled associated activator of morphogenesis [K04512]
DAAM1 (103924252): dishevelled associated activator of morphogenesis [K04512]
RHOA (103925495): transforming protein RhoA [K04513]
CAMK2G (103915611): calcium/calmodulin-dependent protein kinase type II subunit gamma [K04515; EC 2.7.11.17]
CAMK2A (103915821): calcium/calmodulin-dependent protein kinase type II subunit alpha [K04515; EC 2.7.11.17]
CAMK2D (103926125): calcium/calmodulin-dependent protein kinase type II subunit delta [K04515; EC 2.7.11.17]
CELSR1 (103917277): cadherin EGF LAG seven-pass G-type receptor 1 [K04600]
CELSR3 (103915492): LOW QUALITY PROTEIN: cadherin EGF LAG seven-pass G-type receptor 3 [K04602]
ROR1 (103913337): tyrosine-protein kinase transmembrane receptor ROR1 [K05122; EC 2.7.10.1]
ROR2 (103918121): tyrosine-protein kinase transmembrane receptor ROR2 [K05123; EC 2.7.10.1]
RYK (103915962): tyrosine-protein kinase RYK [K05128; EC 2.7.10.1]
PLCB4 (103913124): 1-phosphatidylinositol 4,5-bisphosphate phosphodiesterase beta-4 isoform X1 [K05858; EC 3.1.4.11]
PLCB1 (103913125): 1-phosphatidylinositol 4,5-bisphosphate phosphodiesterase beta-1 [K05858; EC 3.1.4.11]
PLCB2 (103924964): 1-phosphatidylinositol 4,5-bisphosphate phosphodiesterase beta-2 isoform X1 [K05858; EC 3.1.4.11]
PPP3R1 (103917815): calcineurin subunit B type 1 [K06268]
RAC2 (103924148): ras-related C3 botulinum toxin substrate 2 [K07860]
RAC3 (103917419): ras-related C3 botulinum toxin substrate 3 [K07861]
GPC4 (103923362): glypican 4 [K08110]
LGR6 (103913827): leucine-rich repeat-containing G-protein coupled receptor 6 [K08399]
CSNK1A1 (103912245): casein kinase I isoform alpha isoform X1 [K08957; EC 2.7.11.1]
CSNK1E (103924168): casein kinase I isoform epsilon [K08960; EC 2.7.11.1]
CCND2 (103917223): G1/S-specific cyclin-D2 [K10151]
CCND3 (103919864): G1/S-specific cyclin-D3 [K10152]
BAMBI (103921185): BMP and activin membrane-bound inhibitor [K10162]
SIRT1 (103918614): NAD-dependent protein deacetylase sirtuin-1 [K11411; EC 2.3.1.286]
RNF43 (103916610): E3 ubiquitin-protein ligase RNF43 [K15694; EC 2.3.2.27]
ZNRF3 (103922584): E3 ubiquitin-protein ligase ZNRF3 [K16273; EC 2.3.2.27]
SOST (103919362): sclerostin [K16834]
NFATC2 (103919272): nuclear factor of activated T-cells, cytoplasmic 2 [K17332]
NFATC3 (103914238): nuclear factor of activated T-cells, cytoplasmic 3 [K17333]
ROCK2 (103924034): LOW QUALITY PROTEIN: rho-associated protein kinase 2 [K17388; EC 2.7.11.39]
RSPO1 (103920467): R-spondin 1 [K19471]
SERPINF1 (103914722): pigment epithelium-derived factor [K19614]
INVS (103917734): inversin [K19626]
PRKCB (103921911): LOW QUALITY PROTEIN: protein kinase C beta type [K19662; EC 2.7.11.13]
NOTUM (103917464): protein notum homolog [K19882; EC 3.1.1.98]
ANKRD6 (103924553): ankyrin repeat domain-containing protein 6 [K21435]
CCN4 (103916387): WNT1-inducible-signaling pathway protein 1 [K22471]
RSPO2 (103916183): R-spondin 2 [K23097]
RSPO3 (103918335): R-spondin 3 [K23098]
CBY1 (103924195): protein chibby 1 [K23402]
CTNND2 (103917808): catenin delta-2 [K23491]
SMAD3 (103914749): mothers against decapentaplegic homolog 3 [K23605]
FRZB (103921669): secreted frizzled-related protein 3 [K25481]
CCDC88C (103913082): protein Daple [K25811]
APCDD1 (103912284): protein APCDD1 [K25812]
APCDD1L (103919370): protein APCDD1 [K25812]
MCC (103914453): colorectal mutant cancer protein [K26734]
